# Phosphonate and phosphinate metabolism - Desulfosarcina widdelii
KEGG pathway dwd00440
Organism: Desulfosarcina widdelii (Prokaryotes > Bacteria > Thermodesulfobacteriota > Desulfosarcina)
Derived from the reference map by orthology, which does not show that the pathway is active here.
Class: Metabolism > Metabolism of other amino acids

Reactions:
Phosphonoacetaldehyde => Acetaldehyde. Phosphonoacetaldehyde + H2O <=> Acetaldehyde + Orthophosphate (R00747, EC 3.11.1.1). Catalysed by phosphonoacetaldehyde hydrolase: phnX (DSCW_57730).
2-Aminoethylphosphonate => Phosphonoacetaldehyde. 2-Aminoethylphosphonate + Pyruvate <=> Phosphonoacetaldehyde + L-Alanine (R04152, EC 2.6.1.37). Catalysed by 2-aminoethylphosphonate-pyruvate transaminase: phnW (DSCW_57710).
(1R)-(2-Amino-1-hydroxyethyl)phosphonate => Phosphonoacetaldehyde. (1R)-(2-Amino-1-hydroxyethyl)phosphonate <=> Phosphonoacetaldehyde + Ammonia (R13195, EC 4.3.1.33). Catalysed by (R)-1-hydroxy-2-aminoethylphosphonate ammonia-lyase: DSCW_57720.
